Organism: Glycomyces terrestris. Proteins placed by automatic annotation (unreviewed entries).

Member: glucuronate isomerase (EC 5.3.1.12). Genes: EIW28_05035 (A0A426V5L4)
  D-glucuronate = D-fructuronate [RHEA:13049]

Pathway: pentose and glucuronate interconversion (carbohydrate metabolism) in Glycomyces terrestris.
